# Protein homeostasis > ubiquitin-proteasome system > 26S proteasome > 20S core particle > beta-type components > component beta type-7

Organism: Lupinus albus
Source: MapMan bin assignment (PLAZA 5.0)

Genes assigned to this bin (2):
- Lalb_Chr03g0027161
- Lalb_Chr18g0045131

Identifier: 19.2.5.1.2.7
Parent bin: Protein homeostasis > ubiquitin-proteasome system > 26S proteasome > 20S core particle > beta-type components
